AMP biosynthesis via de novo pathway in Thorsellia anophelis DSM 18579

Class: Purine metabolism. Proteins placed by automatic annotation (unreviewed entries).

Sub-pathway: AMP from IMP
Step 1 of 2: adenylosuccinate synthase (EC 6.3.4.4). Genes: purA (SAMN02583745_01242, A0A1I0BC31)
  IMP + L-aspartate + GTP = N(6)-(1,2-dicarboxyethyl)-AMP + GDP + phosphate + 2 H(+) [RHEA:15753]
Step 2 of 2: adenylosuccinate lyase (EC 4.3.2.2). Genes: SAMN02583745_01376 (A0A1I0BRA5)
  N(6)-(1,2-dicarboxyethyl)-AMP = fumarate + AMP [RHEA:16853]
  (2S)-2-[5-amino-1-(5-phospho-beta-D-ribosyl)imidazole-4-carboxamido]succinate = 5-amino-1-(5-phospho-beta-D-ribosyl)imidazole-4-carboxamide + fumarate [RHEA:23920]

Not placed at a step:
Other members. Genes: SAMN02583745_02198 (A0A1I0E1H1)
